Protein biosynthesis > ribosome biogenesis > small ribosomal subunit (SSU) > SSU proteome
Chenopodium quinoa, MapMan bin assignment (MapMan store resource 546)

Identifier: 17.1.3.1
Parent bin: Protein biosynthesis > ribosome biogenesis > small ribosomal subunit (SSU)
Child terms with annotated genes: Protein biosynthesis > ribosome biogenesis > small ribosomal subunit (SSU) > SSU proteome > component eS1 (3); Protein biosynthesis > ribosome biogenesis > small ribosomal subunit (SSU) > SSU proteome > component eS8 (4); Protein biosynthesis > ribosome biogenesis > small ribosomal subunit (SSU) > SSU proteome > component uS8 (6); Protein biosynthesis > ribosome biogenesis > small ribosomal subunit (SSU) > SSU proteome > component uS9 (4); Protein biosynthesis > ribosome biogenesis > small ribosomal subunit (SSU) > SSU proteome > component eS10 (4); Protein biosynthesis > ribosome biogenesis > small ribosomal subunit (SSU) > SSU proteome > component uS10 (2); Protein biosynthesis > ribosome biogenesis > small ribosomal subunit (SSU) > SSU proteome > component uS11 (2); Protein biosynthesis > ribosome biogenesis > small ribosomal subunit (SSU) > SSU proteome > component eS12 (4); Protein biosynthesis > ribosome biogenesis > small ribosomal subunit (SSU) > SSU proteome > component uS12 (21); Protein biosynthesis > ribosome biogenesis > small ribosomal subunit (SSU) > SSU proteome > component uS13 (2); Protein biosynthesis > ribosome biogenesis > small ribosomal subunit (SSU) > SSU proteome > component uS14 (5); Protein biosynthesis > ribosome biogenesis > small ribosomal subunit (SSU) > SSU proteome > component uS2 (4); Protein biosynthesis > ribosome biogenesis > small ribosomal subunit (SSU) > SSU proteome > component uS15 (4); Protein biosynthesis > ribosome biogenesis > small ribosomal subunit (SSU) > SSU proteome > component uS17 (7); Protein biosynthesis > ribosome biogenesis > small ribosomal subunit (SSU) > SSU proteome > component eS17 (4); Protein biosynthesis > ribosome biogenesis > small ribosomal subunit (SSU) > SSU proteome > component uS19 (2); Protein biosynthesis > ribosome biogenesis > small ribosomal subunit (SSU) > SSU proteome > component eS19 (4); Protein biosynthesis > ribosome biogenesis > small ribosomal subunit (SSU) > SSU proteome > component eS21 (2); Protein biosynthesis > ribosome biogenesis > small ribosomal subunit (SSU) > SSU proteome > component eS24 (4); Protein biosynthesis > ribosome biogenesis > small ribosomal subunit (SSU) > SSU proteome > component eS25 (2); Protein biosynthesis > ribosome biogenesis > small ribosomal subunit (SSU) > SSU proteome > component eS26 (4); Protein biosynthesis > ribosome biogenesis > small ribosomal subunit (SSU) > SSU proteome > component eS27 (3); Protein biosynthesis > ribosome biogenesis > small ribosomal subunit (SSU) > SSU proteome > component uS3 (4); Protein biosynthesis > ribosome biogenesis > small ribosomal subunit (SSU) > SSU proteome > component eS28 (2); Protein biosynthesis > ribosome biogenesis > small ribosomal subunit (SSU) > SSU proteome > component eS30 (1); Protein biosynthesis > ribosome biogenesis > small ribosomal subunit (SSU) > SSU proteome > component RACK1 (2); Protein biosynthesis > ribosome biogenesis > small ribosomal subunit (SSU) > SSU proteome > component eS4 (4); Protein biosynthesis > ribosome biogenesis > small ribosomal subunit (SSU) > SSU proteome > component uS4 (5); Protein biosynthesis > ribosome biogenesis > small ribosomal subunit (SSU) > SSU proteome > component uS5 (2); Protein biosynthesis > ribosome biogenesis > small ribosomal subunit (SSU) > SSU proteome > component eS6 (2); Protein biosynthesis > ribosome biogenesis > small ribosomal subunit (SSU) > SSU proteome > component uS7 (4); Protein biosynthesis > ribosome biogenesis > small ribosomal subunit (SSU) > SSU proteome > component eS7 (2)

Protein biosynthesis > ribosome biogenesis > small ribosomal subunit (SSU) > SSU proteome > component eS1 (3):
aur62034046-ra, aur62002671-ra, aur62029769-ra

Protein biosynthesis > ribosome biogenesis > small ribosomal subunit (SSU) > SSU proteome > component eS8 (4):
- aur62040675-ra
- aur62019552-ra
- aur62036090-ra
- aur62015934-ra

Protein biosynthesis > ribosome biogenesis > small ribosomal subunit (SSU) > SSU proteome > component uS8 (6):
- aur62009619-ra
- aur62038379-ra
- aur62005170-ra
- aur62000798-ra
- aur62001831-ra
- aur62040947-ra

Protein biosynthesis > ribosome biogenesis > small ribosomal subunit (SSU) > SSU proteome > component uS9 (4):
- aur62024465-ra
- aur62026056-ra
- aur62008303-ra
- aur62031065-ra

Protein biosynthesis > ribosome biogenesis > small ribosomal subunit (SSU) > SSU proteome > component eS10 (4):
- aur62006390-ra
- aur62010741-ra
- aur62019744-ra
- aur62029730-ra

Protein biosynthesis > ribosome biogenesis > small ribosomal subunit (SSU) > SSU proteome > component uS10 (2):
aur62035062-ra, aur62016116-ra

Protein biosynthesis > ribosome biogenesis > small ribosomal subunit (SSU) > SSU proteome > component uS11 (2):
- aur62006212-ra
- aur62037007-ra

Protein biosynthesis > ribosome biogenesis > small ribosomal subunit (SSU) > SSU proteome > component eS12 (4):
aur62030147-ra, aur62002691-ra, aur62002690-ra, aur62030151-ra

Protein biosynthesis > ribosome biogenesis > small ribosomal subunit (SSU) > SSU proteome > component uS12 (21):
aur62004917-ra, aur62014231-ra, aur62024985-ra, aur62027911-ra, aur62026891-ra, aur62024984-ra, aur62038466-ra, aur62011879-ra, aur62020794-ra, aur62027060-ra, aur62027912-ra, aur62021014-ra, aur62013609-ra, aur62010460-ra, aur62025292-ra, aur62024184-ra, aur62034125-ra, aur62019695-ra, aur62011168-ra, aur62020793-ra, aur62015129-ra

Protein biosynthesis > ribosome biogenesis > small ribosomal subunit (SSU) > SSU proteome > component uS13 (2):
aur62004202-ra, aur62013646-ra

Protein biosynthesis > ribosome biogenesis > small ribosomal subunit (SSU) > SSU proteome > component uS14 (5):
aur62032319-ra, aur62028592-ra, aur62037313-ra, aur62032320-ra, aur62028593-ra

Protein biosynthesis > ribosome biogenesis > small ribosomal subunit (SSU) > SSU proteome > component uS2 (4):
aur62020580-ra, aur62009090-ra, aur62001431-ra, aur62009936-ra

Protein biosynthesis > ribosome biogenesis > small ribosomal subunit (SSU) > SSU proteome > component uS15 (4):
aur62006239-ra aur62027929-ra aur62020775-ra aur62028474-ra

Protein biosynthesis > ribosome biogenesis > small ribosomal subunit (SSU) > SSU proteome > component uS17 (7):
aur62031563-ra aur62041458-ra aur62011246-ra aur62041063-ra aur62022302-ra aur62012439-ra aur62036617-ra

Protein biosynthesis > ribosome biogenesis > small ribosomal subunit (SSU) > SSU proteome > component eS17 (4):
- aur62006261-ra
- aur62028511-ra
- aur62034184-ra
- aur62042092-ra

Protein biosynthesis > ribosome biogenesis > small ribosomal subunit (SSU) > SSU proteome > component uS19 (2):
aur62011924-ra, aur62032240-ra

Protein biosynthesis > ribosome biogenesis > small ribosomal subunit (SSU) > SSU proteome > component eS19 (4):
- aur62018191-ra
- aur62038678-ra
- aur62008505-ra
- aur62021587-ra

Protein biosynthesis > ribosome biogenesis > small ribosomal subunit (SSU) > SSU proteome > component eS21 (2):
aur62022975-ra, aur62012333-ra

Protein biosynthesis > ribosome biogenesis > small ribosomal subunit (SSU) > SSU proteome > component eS24 (4):
aur62032333-ra, aur62023978-ra, aur62028608-ra, aur62031776-ra

Protein biosynthesis > ribosome biogenesis > small ribosomal subunit (SSU) > SSU proteome > component eS25 (2):
- aur62011297-ra
- aur62016761-ra

Protein biosynthesis > ribosome biogenesis > small ribosomal subunit (SSU) > SSU proteome > component eS26 (4):
- aur62029708-ra
- aur62030628-ra
- aur62024916-ra
- aur62006375-ra

Protein biosynthesis > ribosome biogenesis > small ribosomal subunit (SSU) > SSU proteome > component eS27 (3):
aur62019898-ra, aur62037800-ra, aur62007034-ra

Protein biosynthesis > ribosome biogenesis > small ribosomal subunit (SSU) > SSU proteome > component uS3 (4):
aur62025183-ra aur62028991-ra aur62036282-ra aur62039731-ra

Protein biosynthesis > ribosome biogenesis > small ribosomal subunit (SSU) > SSU proteome > component eS28 (2):
- aur62022443-ra
- aur62039311-ra

Protein biosynthesis > ribosome biogenesis > small ribosomal subunit (SSU) > SSU proteome > component eS30 (1):
aur62001075-ra

Protein biosynthesis > ribosome biogenesis > small ribosomal subunit (SSU) > SSU proteome > component RACK1 (2):
aur62029956-ra, aur62033738-ra

Protein biosynthesis > ribosome biogenesis > small ribosomal subunit (SSU) > SSU proteome > component eS4 (4):
- aur62030778-ra
- aur62030515-ra
- aur62023973-ra
- aur62031771-ra

Protein biosynthesis > ribosome biogenesis > small ribosomal subunit (SSU) > SSU proteome > component uS4 (5):
- aur62005753-ra
- aur62027613-ra
- aur62028806-ra
- aur62030233-ra
- aur62031369-ra

Protein biosynthesis > ribosome biogenesis > small ribosomal subunit (SSU) > SSU proteome > component uS5 (2):
- aur62024433-ra
- aur62026025-ra

Protein biosynthesis > ribosome biogenesis > small ribosomal subunit (SSU) > SSU proteome > component eS6 (2):
- aur62027800-ra
- aur62018954-ra

Protein biosynthesis > ribosome biogenesis > small ribosomal subunit (SSU) > SSU proteome > component uS7 (4):
aur62005958-ra aur62028108-ra aur62032727-ra aur62033617-ra

Protein biosynthesis > ribosome biogenesis > small ribosomal subunit (SSU) > SSU proteome > component eS7 (2):
aur62009003-ra aur62023299-ra
